Organism: Amycolatopsis vancoresmycina DSM 44592. Proteins placed by automatic annotation (unreviewed entries).

Sub-pathway: protein N(6)-(lipoyl)lysine from octanoyl-[acyl-carrier-protein]
Step 1 of 2: lipoyl(octanoyl) transferase (EC 2.3.1.181). Genes: lipB (H480_24167, R1G359)
  octanoyl-[ACP] + L-lysyl-[protein] = N(6)-octanoyl-L-lysyl-[protein] + holo-[ACP] + H(+) [RHEA:17665]

Pathway: protein lipoylation via endogenous pathway (protein modification) in Amycolatopsis vancoresmycina DSM 44592.
